DTTP biosynthesis in Psychrobacter piscatorii

Class: Pyrimidine metabolism. Proteins placed by automatic annotation (unreviewed entries).

Member: thymidylate synthase (EC 2.1.1.45). Genes: thyA (AS194_00400, A0A0T6DUW8)
  dUMP + (6R)-5,10-methylene-5,6,7,8-tetrahydrofolate = 7,8-dihydrofolate + dTMP [RHEA:12104]
